# Integrated stress response (ISR) signaling pathway - Aminipila terrae
KEGG pathway amic04156
Organism: Aminipila terrae (Prokaryotes > Bacteria > Clostridia > Aminipila)
Genes are placed on KEGG's reference pathway by orthology. The organism may not use every step.
Class: Cellular Processes > Cell growth and death

Genes
htpG (Ami3637_10265): molecular chaperone HtpG [K04079]
Ami3637_12220: tRNA-Met [K14230]
Ami3637_12485: tRNA-Met [K14230]
Ami3637_12915: tRNA-Ile [K14230]
dnaK (Ami3637_00990): molecular chaperone DnaK [K04043]
groL (Ami3637_09875): chaperonin GroEL [K04077; EC 5.6.1.7]
